Organism: Flammeovirga pacifica. Proteins placed by automatic annotation (unreviewed entries).

Sub-pathway: spermidine from putrescine
Step 1 of 1: spermidine synthase (EC 2.5.1.16). Genes: speE (NH26_06845, A0A1S1YYZ0)
  S-adenosyl 3-(methylsulfanyl)propylamine + putrescine = S-methyl-5'-thioadenosine + spermidine + H(+) [RHEA:12721]

Pathway: spermidine biosynthesis (amine and polyamine biosynthesis) in Flammeovirga pacifica.
